Membrane Lipid Metabolism in Acetobacter nitrogenifigens DSM 23921 LMG 23498
Subsystem of EMBL GEMs Acetobacter nitrogenifigens DSM 23921 LMG 23498, a genome-scale metabolic model of Acetobacter nitrogenifigens DSM 23921 LMG 23498. It holds 47 reactions and 20 genes.
The model file names no subsystems; reactions are grouped by the subsystem or pathway that their identifiers have in BiGG, VMH, KEGG or MetaCyc, so a group may be only a fragment of its pathway.

1. Acyl-CoA dehydrogenase (butanoyl-CoA) (ACOAD1f), EC 1.3.99.3
   Butanoyl-CoA + FAD ⇌ Crotonoyl-CoA + FADH2  (cytosol)
   Genes: WP_026398951.1

2. Acyl-CoA dehydrogenase (hexanoyl-CoA) (ACOAD2f), EC 1.3.99.3
   FAD + Hexanoyl-CoA (n-C6:0CoA) ⇌ FADH2 + Trans-Hex-2-enoyl-CoA  (cytosol)
   Genes: WP_026398951.1

3. Acyl-CoA dehydrogenase (octanoyl-CoA) (ACOAD3f), EC 1.3.99.3
   FAD + Octanoyl-CoA (n-C8:0CoA) ⇌ FADH2 + Trans-Oct-2-enoyl-CoA  (cytosol)
   Genes: WP_026398951.1

4. 3-hydroxyacyl-CoA dehydratase (3-hydroxyoctanoyl-CoA) (ECOAH3), EC 4.2.1.74
   (S)-3-Hydroxyoctanoyl-CoA ⇌ H2O + Trans-Oct-2-enoyl-CoA  (cytosol)

5. Acyl-CoA dehydrogenase (dodecanoyl-CoA) (ACOAD5f), EC 1.3.99.3
   Dodecanoyl-CoA (n-C12:0CoA) + FAD → Trans-Dodec-2-enoyl-CoA + FADH2  (cytosol)
   Genes: WP_026398951.1

6. 3-hydroxyacyl-CoA dehydratase (3-hydroxydodecanoyl-CoA) (ECOAH5), EC 4.2.1.74
   (S)-3-Hydroxydodecanoyl-CoA ⇌ Trans-Dodec-2-enoyl-CoA + H2O  (cytosol)

7. Acyl-CoA dehydrogenase (tetradecanoyl-CoA) (ACOAD6f), EC 1.3.99.3
   FAD + Tetradecanoyl-CoA (n-C14:0CoA) ⇌ FADH2 + Trans-Tetradec-2-enoyl-CoA  (cytosol)
   Genes: WP_026398951.1

8. 3-cis-2-trans-enoyl-CoA isomerase (CTECOAI6), EC 5.3.3.8
   Tetradecenoyl-CoA (n-C14:1CoA) ⇌ Trans-Tetradec-2-enoyl-CoA  (cytosol)
   Genes: WP_084440499.1

9. Acyl-CoA dehydrogenase (octadecanoyl-CoA) (ACOAD8f)
   FAD + Stearoyl-CoA (n-C18:0CoA) ⇌ FADH2 + Trans-Octadec-2-enoyl-CoA  (cytosol)
   Genes: WP_026398951.1

10. 3-cis-2-trans-enoyl-CoA isomerase (CTECOAI8), EC 5.3.3.8
   Octadecenoyl-CoA (n-C18:1CoA) ⇌ Trans-Octadec-2-enoyl-CoA  (cytosol)
   Genes: WP_084440499.1

11. 3-hydroxyacyl-CoA dehydratase (3-hydroxyoctadecanoyl-CoA) (ECOAH8), EC 4.2.1.134
   (S)-3-Hydroxyoctadecanoyl-CoA ⇌ H2O + Trans-Octadec-2-enoyl-CoA  (cytosol)

12. 3-cis-2-trans-enoyl-CoA isomerase (CTECOAI7), EC 5.3.3.8
   Hexadecenoyl-CoA (n-C16:1CoA) ⇌ Trans-Hexadec-2-enoyl-CoA  (cytosol)
   Genes: WP_084440499.1

13. Acyl-CoA dehydrogenase (hexadecanoyl-CoA) (ACOAD7f), EC 1.3.99.3
   FAD + Palmitoyl-CoA (n-C16:0CoA) ⇌ FADH2 + Trans-Hexadec-2-enoyl-CoA  (cytosol)
   Genes: WP_026398951.1

14. 3-hydroxyacyl-CoA dehydrogenase (3-oxooctadecanoyl-CoA) (HACD8i), EC 1.1.1.35
   (S)-3-Hydroxyoctadecanoyl-CoA + NAD+ → 3-Oxooctadecanoyl-CoA + H+ + NADH  (cytosol)
   Genes: WP_084440499.1

15. Acetyl-CoA acyltransferase (hexadecanoyl-CoA), (r) (ACACT8r)
   3-Oxooctadecanoyl-CoA + CoA ⇌ Acetyl-CoA + Palmitoyl-CoA (n-C16:0CoA)  (cytosol)
   Genes: WP_026398953.1

16. Acetyl-CoA C-acetyltransferase (ACACT1r), EC 2.3.1.9
   2 Acetyl-CoA ⇌ Acetoacetyl-CoA + CoA  (cytosol)
   Genes: WP_026397210.1 or WP_026398953.1

17. 3-hydroxyacyl-CoA dehydrogenase (acetoacetyl-CoA) (HACD1), EC 1.1.1.35
   Acetoacetyl-CoA + H+ + NADH ⇌ (S)-3-Hydroxybutanoyl-CoA + NAD+  (cytosol)

18. 3-hydroxyacyl-CoA dehydrogenase (acetoacetyl-CoA) (HACD1i), EC 1.1.1.35
   (S)-3-Hydroxybutanoyl-CoA + NAD+ → Acetoacetyl-CoA + H+ + NADH  (cytosol)
   Genes: WP_084440499.1

19. 3-ketoacyl-CoA thiolase (KAT1), EC 2.3.1.9
   Acetoacetyl-CoA + CoA → 2 Acetyl-CoA  (cytosol)
   Genes: WP_026398122.1

20. Acetyl-CoA C-acyltransferase (butanoyl-CoA) (r) (ACACT2r), EC 2.3.1.9
   Acetyl-CoA + Butanoyl-CoA ⇌ 3-Oxohexanoyl-CoA + CoA  (cytosol)
   Genes: WP_026398953.1

21. 3-hydroxyacyl-CoA dehydrogenase (3-oxohexanoyl-CoA) (HACD2), EC 1.1.1.35
   3-Oxohexanoyl-CoA + H+ + NADH ⇌ (S)-3-Hydroxyhexanoyl-CoA + NAD+  (cytosol)
   Genes: WP_084440677.1

22. 3-hydroxyacyl-CoA dehydrogenase (3-oxohexanoyl-CoA) (HACD2i), EC 1.1.1.35
   (S)-3-Hydroxyhexanoyl-CoA + NAD+ → 3-Oxohexanoyl-CoA + H+ + NADH  (cytosol)
   Genes: WP_084440499.1

23. Acetyl-CoA C-acyltransferase (hexanoyl-CoA) (r) (ACACT3r), EC 2.3.1.9
   Acetyl-CoA + Hexanoyl-CoA (n-C6:0CoA) ⇌ 3-Oxooctanoyl-CoA + CoA  (cytosol)
   Genes: WP_026398953.1

24. 3-hydroxyacyl-CoA dehydrogenase (3-oxooctanoyl-CoA) (HACD3), EC 1.1.1.35
   3-Oxooctanoyl-CoA + H+ + NADH ⇌ (S)-3-Hydroxyoctanoyl-CoA + NAD+  (cytosol)
   Genes: WP_084440677.1

25. 3-hydroxyacyl-CoA dehydrogenase (3-oxooctanoyl-CoA) (HACD3i), EC 1.1.1.35
   (S)-3-Hydroxyoctanoyl-CoA + NAD+ → 3-Oxooctanoyl-CoA + H+ + NADH  (cytosol)
   Genes: WP_084440499.1

26. Acetyl-CoA C-acyltransferase (octanoyl-CoA) (r) (ACACT4r), EC 2.3.1.9
   Acetyl-CoA + Octanoyl-CoA (n-C8:0CoA) ⇌ 3-Oxodecanoyl-CoA + CoA  (cytosol)
   Genes: WP_026398953.1

27. 3-hydroxyacyl-CoA dehydrogenase (3-oxodecanoyl-CoA) (HACD4), EC 1.1.1.35
   3-Oxodecanoyl-CoA + H+ + NADH ⇌ (S)-3-Hydroxydecanoyl-CoA + NAD+  (cytosol)
   Genes: WP_084440677.1

28. 3-hydroxyacyl-CoA dehydrogenase (3-oxodecanoyl-CoA) (HACD4i), EC 1.1.1.35
   (S)-3-Hydroxydecanoyl-CoA + NAD+ → 3-Oxodecanoyl-CoA + H+ + NADH  (cytosol)
   Genes: WP_084440499.1

29. Acetyl-CoA C-acyltransferase (dodecanoyl-CoA) (r) (ACACT6r), EC 2.3.1.9
   Acetyl-CoA + Dodecanoyl-CoA (n-C12:0CoA) ⇌ 3-Oxotetradecanoyl-CoA + CoA  (cytosol)
   Genes: WP_026398953.1

30. 3-hydroxyacyl-CoA dehydrogenase (3-oxotetradecanoyl-CoA) (HACD6), EC 1.1.1.35
   3-Oxotetradecanoyl-CoA + H+ + NADH ⇌ (S)-3-Hydroxytetradecanoyl-CoA + NAD+  (cytosol)
   Genes: WP_084440677.1

31. 3-hydroxyacyl-CoA dehydrogenase (3-oxotetradecanoyl-CoA) (HACD6i), EC 1.1.1.35
   (S)-3-Hydroxytetradecanoyl-CoA + NAD+ → 3-Oxotetradecanoyl-CoA + H+ + NADH  (cytosol)
   Genes: WP_084440499.1

32. Acetyl-CoA C-acyltransferase (tetradecanoyl-CoA) (r) (ACACT7r), EC 2.3.1.9
   Acetyl-CoA + Tetradecanoyl-CoA (n-C14:0CoA) ⇌ 3-Oxohexadecanoyl-CoA + CoA  (cytosol)
   Genes: WP_026398953.1

33. 3-hydroxyacyl-CoA dehydrogenase (3-oxohexadecanoyl-CoA) (HACD7), EC 1.1.1.35
   3-Oxohexadecanoyl-CoA + H+ + NADH ⇌ (S)-3-Hydroxyhexadecanoyl-CoA + NAD+  (cytosol)
   Genes: WP_084440677.1

34. 3-hydroxyacyl-CoA dehydrogenase (3-oxohexadecanoyl-CoA) (HACD7i), EC 1.1.1.35
   (S)-3-Hydroxyhexadecanoyl-CoA + NAD+ → 3-Oxohexadecanoyl-CoA + H+ + NADH  (cytosol)
   Genes: WP_084440499.1

35. Acetyl-CoA carboxylase (ACCOAC), EC 6.4.1.2
   Acetyl-CoA + ATP + Bicarbonate → ADP + H+ + Malonyl-CoA + Phosphate  (cytosol)
   Genes: (WP_026396475.1 and WP_026396476.1 and WP_026396682.1 and WP_051291943.1) or (WP_026396476.1 and WP_026396682.1 and WP_026398152.1 and WP_051291943.1)

36. Malonyl-CoA-ACP transacylase (MCOATA), EC 2.3.1.86
   Acyl carrier protein + Malonyl-CoA ⇌ CoA + Malonyl-[acyl-carrier protein]  (cytosol)
   Genes: WP_026399281.1 or WP_051291780.1 or (WP_006557907.1 and WP_026399281.1)

37. Beta-ketoacyl-ACP synthase (KAS14), EC 2.3.1.86
   Acetyl-ACP + H+ + Malonyl-[acyl-carrier protein] → Acyl carrier protein + Acetoacetyl-ACP + CO2  (cytosol)
   Genes: WP_026397950.1 or WP_035376959.1

38. Acetyl-CoA ACP transacylase (ACOATA), EC 2.3.1.86
   Acyl carrier protein + Acetyl-CoA ⇌ Acetyl-ACP + CoA  (cytosol)
   Genes: WP_026397950.1 or WP_035376959.1 or (WP_006557907.1 and WP_026397950.1)

39. Beta-ketoacyl-ACP synthase (2) (KAS15), EC 2.3.1.180
   Acetyl-CoA + H+ + Malonyl-[acyl-carrier protein] → Acetoacetyl-ACP + CO2 + CoA  (cytosol)
   Genes: WP_026397950.1 or WP_035376959.1

40. 3-hydroxy-myristoyl-ACP synthesis (KAS16)
   Dodecanoyl-ACP (n-C12:0ACP) + 2 H+ + Malonyl-[acyl-carrier protein] + NADPH → (R)-3-Hydroxytetradecanoyl-[acyl-carrier protein] + Acyl carrier protein + CO2 + NADP+  (cytosol)
   Genes: WP_026399282.1 and WP_035376959.1

41. Malonyl-ACP decarboxylase (MACPD), EC 4.1.1.87
   H+ + Malonyl-[acyl-carrier protein] → Acetyl-ACP + CO2  (cytosol)
   Genes: WP_026397950.1 or WP_035376959.1 or (WP_026396488.1 and WP_026396489.1)

42. Acetyl-CoA C-acyltransferase (decanoyl-CoA) (r) (ACACT5r), EC 2.3.1.9
   3-Oxododecanoyl-CoA + CoA → Acetyl-CoA + Decanoyl-CoA (n-C10:0CoA)  (cytosol)
   Genes: WP_026398953.1

43. Acyl-CoA dehydrogenase (decanoyl-CoA) (ACOAD4f), EC 1.3.99.3
   Decanoyl-CoA (n-C10:0CoA) + FAD ⇌ Trans-Dec-2-enoyl-CoA + FADH2  (cytosol)
   Genes: WP_026398951.1

44. CDP-Diacylglycerol pyrophostatase (Ecoli) (CDAPPA_EC)
   H2O + 0.02 CDPdiacylglycerol (E coli) → CMP + 2 H+ + 0.02 Phosphatidate (E.coli)  (cytosol)

45. CDP-Diacylglycerol synthetase (Ecoli) (DASYN_EC)
   CTP + H+ + 0.02 Phosphatidate (E.coli) ⇌ Diphosphate + 0.02 CDPdiacylglycerol (E coli)  (cytosol)
   Genes: WP_051291927.1

46. 3-hydroxyacyl-CoA dehydrogenase (3-oxododecanoyl-CoA) (HACD5), EC 1.1.1.35
   3-Oxododecanoyl-CoA + H+ + NADH ⇌ (S)-3-Hydroxydodecanoyl-CoA + NAD+  (cytosol)
   Genes: WP_084440677.1

47. 3-hydroxyacyl-CoA dehydrogenase (3-oxododecanoyl-CoA) (HACD5i), EC 1.1.1.35
   (S)-3-Hydroxydodecanoyl-CoA + NAD+ → 3-Oxododecanoyl-CoA + H+ + NADH  (cytosol)
   Genes: WP_084440499.1